Hydrogen sulfide biosynthesis in Novibacillus thermophilus

Class: Sulfur metabolism. Proteins placed by automatic annotation (unreviewed entries).

Sub-pathway: sulfite from sulfate
Step 1 of 3: sulfate adenylyltransferase (EC 2.7.7.4). Genes: sat (B0W44_14530, A0A1U9K9S6)
  sulfate + ATP + H(+) = adenosine 5'-phosphosulfate + diphosphate [RHEA:18133]
Step 2 of 3: adenylyl-sulfate kinase (EC 2.7.1.25). Genes: cysC (B0W44_14440, A0A1U9K9S4)
  adenosine 5'-phosphosulfate + ATP = 3'-phosphoadenylyl sulfate + ADP + H(+) [RHEA:24152]
